UDP-N-acetyl-alpha-D-glucosamine biosynthesis in Hoyosella altamirensis

Class: Nucleotide-sugar biosynthesis. Proteins placed by automatic annotation (unreviewed entries).

Sub-pathway: UDP-N-acetyl-alpha-D-glucosamine from N-acetyl-alpha-D-glucosamine 1-phosphate
Step 1 of 1: UDP-N-acetylglucosamine diphosphorylase (EC 2.7.7.23); glucosamine-1-phosphate N-acetyltransferase (EC 2.3.1.157). Genes: glmU (FHU29_000394, A0A839RHR5)
  N-acetyl-alpha-D-glucosamine 1-phosphate + UTP + H(+) = UDP-N-acetyl-alpha-D-glucosamine + diphosphate [RHEA:13509]
  alpha-D-glucosamine 1-phosphate + acetyl-CoA = N-acetyl-alpha-D-glucosamine 1-phosphate + CoA + H(+) [RHEA:13725]
